A KEGG organism pathway
Organism: Oncorhynchus gorbuscha (pink salmon) (Eukaryotes > Animals > Fishes > other Teleostei)
Projected from a reference pathway through KEGG orthologs, so not all of it need apply to this organism.

## Interactions and regulation (reference wiring, genes placed by orthology)
* rfng group (rfng, 124000378 [FNG], 124015978 [FNG], 124018423 [FNG], 124018428 [FNG], 124018624 [FNG], 124018638 [FNG], 124022298 [FNG]) activates and inhibits notch2/notch3.
* notch2/notch3 activates dtx2 group (dtx2, 124000192 [DTX], 124029589 [DTX], 124034386 [DTX]).
* notch2/notch3 is linked to rbpjl via Notch intracellular domain.
* rbpjl induces expression of 123991171 [HES1] group (123991171 [HES1], 123997720 [HES1], 124010117 [HES1], 124021836 [HES1], 124041002 [HES1], 124045181 [HES1], 124004322 [HES5], 124020216 [HES5]), 124013268 [HEY] and nrarpa/124000183 [NRARP].
* rbpjl binds 123995392 [SNW1].
* dll4 group (dll4, 123990490 [DLL], 123992996 [DLL], 124002075 [DLL], 124003566 [DLL], 124015887 [DLL], 124037324 [DLL], 124046442 [DLL]) activates notch2/notch3.
* 123993095 [JAG1] activates and inhibits notch2/notch3.
* adam17b/adam17a/124001138 [ADAM17] activates notch2/notch3.
* 124003088 [ITCH] group (124003088 [ITCH], 124026329 [ITCH], 124032074 [ITCH], 124045849 [ITCH]) inhibits notch2/notch3 by ubiquitination.
* The complex of aph1b/zgc:114200 + psen1/psen2/124002267 [PSEN1] + ncstn activates notch2/notch3.
* The complex of crebbpa group (crebbpa, 123998802 [EP300], 123999415 [EP300], 124015936 [EP300], 124038761 [EP300], 124040150 [EP300], 123998555 [PCAF], 124012886 [PCAF], 124016346 [PCAF], 124043224 [PCAF]) + zmp:0000001236 group (zmp:0000001236, maml1, 123993484 [MAML], 124022109 [MAML], 124022292 [MAML]) activates rbpjl.
* dvl2 group (dvl2, 123994753 [DVL], 123994803 [DVL], 124009757 [DVL], 124014234 [DVL], 124032088 [DVL], 124041993 [DVL], 124045909 [DVL]) inhibits notch2/notch3.
* spen group (spen, 124002906 [SPEN], 124028447 [SPEN], 124032006 [SPEN]) inhibits rbpjl.
* The complex of 123995658 [HDAC1_2] group (123995658 [HDAC1_2], 124001172 [HDAC1_2], 124012568 [HDAC1_2], 124042663 [HDAC1_2], 124046370 [HDAC1_2]) + 123993235 [CTBP] group (123993235 [CTBP], 123994021 [CTBP], 123995104 [CTBP], 124010978 [CTBP], 124023157 [CTBP], 124038268 [CTBP]) inhibits rbpjl.
* 123997720 [HES1] group (123991171 [HES1], 123997720 [HES1], 124010117 [HES1], 124021836 [HES1], 124041002 [HES1], 124045181 [HES1]) inhibits rbpjl.
* The complex of 123995658 [HDAC1_2] group + tle2a group (tle2a, 124020840 [GRO], 124033438 [GRO], 124034626 [GRO], 124037440 [GRO], 124037687 [GRO]) inhibits rbpjl.
* The complex of 123995658 [HDAC1_2] group + cirsr + 124034383 [NCOR2]/124036232 [NCOR2] inhibits rbpjl.
* nrarpa/124000183 [NRARP] inhibits rbpjl.
* 124035733 [ATXN1] inhibits rbpjl.

## Genes
* 123994753: segment polarity protein dishevelled homolog DVL-2-like isoform X1 [K02353]
* 123994803: LOW QUALITY PROTEIN: segment polarity protein dishevelled homolog DVL-3-like [K02353]
* dvl2 (124008426): segment polarity protein dishevelled homolog DVL-2 [K02353]
* 124009757: segment polarity protein dishevelled homolog DVL-3-like [K02353]
* 124014234: segment polarity protein dishevelled homolog DVL-2-like [K02353]
* 124032088: segment polarity protein dishevelled homolog DVL-1-like isoform X1 [K02353]
* 124041993: segment polarity protein dishevelled homolog DVL-3-like isoform X1 [K02353]
* 124045909: segment polarity protein dishevelled homolog DVL-1-like isoform X1 [K02353]
* 123993235: C-terminal-binding protein 2-like isoform X1 [K04496; EC 1.1.1.428]
* 123994021: C-terminal-binding protein 1-like isoform X1 [K04496; EC 1.1.1.428]
* 123995104: C-terminal-binding protein 2-like isoform X1 [K04496; EC 1.1.1.428]
* 124010978: C-terminal-binding protein 1 isoform X1 [K04496; EC 1.1.1.428]
* 124023157: C-terminal-binding protein 2-like [K04496; EC 1.1.1.428]
* 124038268: LOW QUALITY PROTEIN: trithorax group protein osa-like [K04496; EC 1.1.1.428]
* tle2a (123997057): transducin-like enhancer protein 2a isoform X1 [K04497]
* 124020840: transducin-like enhancer protein 3-B isoform X1 [K04497]
* 124033438: transducin-like enhancer protein 4 [K04497]
* 124034626: transducin-like enhancer protein 1 isoform X1 [K04497]
* 124037440: transducin-like enhancer protein 3-B isoform X1 [K04497]
* 124037687: transducin-like enhancer protein 4 isoform X1 [K04497]
* 123998802: histone acetyltransferase p300-like isoform X1 [K04498; EC 2.3.1.48]
* 123999415: LOW QUALITY PROTEIN: CREB-binding protein-like [K04498; EC 2.3.1.48]
* 124015936: histone acetyltransferase p300-like isoform X1 [K04498; EC 2.3.1.48]
* crebbpa (124016518): LOW QUALITY PROTEIN: histone lysine acetyltransferase CREBBP [K04498; EC 2.3.1.48]
* 124038761: LOW QUALITY PROTEIN: histone acetyltransferase p300-like [K04498; EC 2.3.1.48]
* 124040150: histone acetyltransferase p300-like isoform X1 [K04498; EC 2.3.1.48]
* psen1 (124002224): presenilin-1 [K04505; EC 3.4.23.-]
* 124002267: uncharacterized protein LOC124002267 [K04505; EC 3.4.23.-]
* psen2 (124004310): presenilin-2 [K04522; EC 3.4.23.-]
* 124003088: E3 ubiquitin-protein ligase Itchy [K05632; EC 2.3.2.26]
* 124026329: E3 ubiquitin-protein ligase Itchy [K05632; EC 2.3.2.26]
* 124032074: E3 ubiquitin-protein ligase Itchy [K05632; EC 2.3.2.26]
* 124045849: E3 ubiquitin-protein ligase Itchy [K05632; EC 2.3.2.26]
* 124000378: beta-1,3-N-acetylglucosaminyltransferase lunatic fringe-like [K05948; EC 2.4.1.222]
* 124015978: beta-1,3-N-acetylglucosaminyltransferase lunatic fringe-like [K05948; EC 2.4.1.222]
* 124018423: beta-1,3-N-acetylglucosaminyltransferase radical fringe [K05948; EC 2.4.1.222]
* 124018428: beta-1,3-N-acetylglucosaminyltransferase lunatic fringe-like [K05948; EC 2.4.1.222]
* 124018624: beta-1,3-N-acetylglucosaminyltransferase manic fringe-like [K05948; EC 2.4.1.222]
* 124018638: beta-1,3-N-acetylglucosaminyltransferase manic fringe-like [K05948; EC 2.4.1.222]
* 124022298: beta-1,3-N-acetylglucosaminyltransferase lunatic fringe-like [K05948; EC 2.4.1.222]
* rfng (124040219): LOW QUALITY PROTEIN: beta-1,3-N-acetylglucosaminyltransferase radical fringe [K05948; EC 2.4.1.222]
* 123990490: delta-like protein 4 [K06051]
* 123992996: delta-like protein C [K06051]
* dll4 (123995417): delta-like protein 4 [K06051]
* 124002075: delta-like protein 4 isoform X1 [K06051]
* 124003566: delta-like protein A [K06051]
* 124015887: delta-like protein A [K06051]
* 124037324: delta-like protein D [K06051]
* 124046442: delta-like protein 4 [K06051]
* 123993095: protein jagged-1b-like [K06052]
* rbpjl (124003600): recombining binding protein suppressor of hairless-like protein isoform X1 [K06053]
* 123991171: transcription factor HES-1-B-like [K06054]
* 123997720: transcription factor HES-1-like [K06054]
* 124010117: transcription factor HES-1-B-like [K06054]
* 124021836: transcription factor HES-4-B-like isoform X1 [K06054]
* 124041002: transcription factor HES-1-B-like [K06054]
* 124045181: transcription factor HES-4-B-like [K06054]
* 124004322: transcription factor HES-5-like [K06055]
* 124020216: transcription factor HES-5-like [K06055]
* 124000192: probable E3 ubiquitin-protein ligase DTX2 isoform X1 [K06058; EC 2.3.2.27]
* dtx2 (124013120): probable E3 ubiquitin-protein ligase DTX2 isoform X1 [K06058; EC 2.3.2.27]
* 124029589: E3 ubiquitin-protein ligase DTX3L-like isoform X1 [K06058; EC 2.3.2.27]
* 124034386: E3 ubiquitin-protein ligase DTX1-like [K06058; EC 2.3.2.27]
* adam17b (123994869): disintegrin and metalloproteinase domain-containing protein 17 [K06059; EC 3.4.24.86]
* 124001138: disintegrin and metalloproteinase domain-containing protein 17-like isoform X1 [K06059; EC 3.4.24.86]
* adam17a (124046303): disintegrin and metalloproteinase domain-containing protein 17a isoform X1 [K06059; EC 3.4.24.86]
* zmp:0000001236 (123992450): mastermind [K06061]
* 123993484: mastermind [K06061]
* maml1 (124010925): mastermind [K06061]
* 124022109: mastermind [K06061]
* 124022292: mastermind [K06061]
* 123998555: histone acetyltransferase KAT2A-like [K06062; EC 2.3.1.48]
* 124012886: histone acetyltransferase KAT2B [K06062; EC 2.3.1.48]
* 124016346: histone acetyltransferase KAT2A [K06062; EC 2.3.1.48]
* 124043224: histone acetyltransferase KAT2B-like isoform X1 [K06062; EC 2.3.1.48]
* 123995392: SNW domain-containing protein 1 [K06063]
* 124034383: LOW QUALITY PROTEIN: nuclear receptor corepressor 2-like [K06065]
* 124036232: LOW QUALITY PROTEIN: nuclear receptor corepressor 2-like [K06065]
* cirsr (124043254): CBF1 interacting corepressor [K06066]
* 123995658: histone deacetylase 2 [K06067; EC 3.5.1.98]
* 124001172: probable histone deacetylase 1-B [K06067; EC 3.5.1.98]
* 124012568: probable histone deacetylase 1-B [K06067; EC 3.5.1.98]
* 124042663: probable histone deacetylase 1-B [K06067; EC 3.5.1.98]
* 124046370: histone deacetylase 1 [K06067; EC 3.5.1.98]
* ncstn (124041609): nicastrin [K06171]
* zgc:114200 (123989505): gamma-secretase subunit APH-1 [K06172]
* aph1b (124026367): gamma-secretase subunit APH-1 [K06172]
* 124013268: hairy/enhancer-of-split related with YRPW motif-like protein [K09091]
* notch2 (123997020): Notch 2 [K20994]
* notch3 (124016097): Notch 3 [K20995]
* 124035733: ataxin-1-like [K23616]
* 124002906: msx2-interacting protein-like isoform X1 [K25100]
* 124028447: msx2-interacting protein-like isoform X1 [K25100]
* 124032006: msx2-interacting protein-like isoform X1 [K25100]
* spen (124045817): LOW QUALITY PROTEIN: msx2-interacting protein [K25100]
* 124000183: Notch-regulated ankyrin repeat-containing protein [K26480]
* nrarpa (124047771): Notch-regulated ankyrin repeat-containing protein [K26480]

This pathway is Notch signaling pathway - Oncorhynchus gorbuscha (pink salmon).
KEGG pathway ogo04330
Class: Environmental Information Processing > Signal transduction
